N-acetylmuramate degradation in Pseudolactococcus reticulitermitis

Class: Amino-sugar metabolism. Proteins placed by automatic annotation (unreviewed entries).

Member: N-acetylmuramic acid 6-phosphate etherase (EC 4.2.1.126). Genes: murQ (RsY01_976, A0A224X3T5)
  N-acetyl-D-muramate 6-phosphate + H2O = N-acetyl-D-glucosamine 6-phosphate + (R)-lactate [RHEA:26410]
